Protoporphyrin-IX biosynthesis in Amycolatopsis marina

Class: Porphyrin-containing compound metabolism. Proteins placed by automatic annotation (unreviewed entries).

Sub-pathway: 5-aminolevulinate from L-glutamyl-tRNA(Glu)
Step 1 of 2: glutamyl-tRNA reductase (EC 1.2.1.70). Genes: hemA (SAMN05216266_103146, A0A1I0XG01)
  (S)-4-amino-5-oxopentanoate + tRNA(Glu) + NADP(+) = L-glutamyl-tRNA(Glu) + NADPH + H(+) [RHEA:12344]
Step 2 of 2: glutamate-1-semialdehyde 2,1-aminomutase (EC 5.4.3.8). Genes: hemL (SAMN05216266_103135, A0A1I0XGV6)
  (S)-4-amino-5-oxopentanoate = 5-aminolevulinate [RHEA:14265]

Sub-pathway: coproporphyrinogen-III from 5-aminolevulinate
Step 1 of 4: porphobilinogen synthase (EC 4.2.1.24). Genes: SAMN05216266_103143 (A0A1I0XFU2)
  2 5-aminolevulinate = porphobilinogen + 2 H2O + H(+) [RHEA:24064]
Step 4 of 4: uroporphyrinogen decarboxylase (EC 4.1.1.37). Genes: hemE (SAMN05216266_11227, A0A1I1B6J5)
  uroporphyrinogen III + 4 H(+) = coproporphyrinogen III + 4 CO2 [RHEA:19865]
